Pentose phosphate pathway in [Phormidium] sp. ETS-05

Genome GCF_016446395.1 (Cyanobacteriota); 7 of 8 orthologous groups present.

- Zwf, Glucose-6-phosphate dehydrogenase (COG0364; EC 1.1.1.49): HEQ85_RS15055 (WP_255552872.1, 111 aa), HEQ85_RS15065 (WP_199245331.1, 114 aa), HEQ85_RS15070 (WP_233258224.1, 101 aa)
  D-glucose 6-phosphate + NADP(+) = 6-phospho-D-glucono-1,5-lactone + NADPH + H(+)
- Pgl, 6-phosphogluconolactonase (COG0363; EC 3.1.1.31): HEQ85_RS04110 (WP_199248432.1, 254 aa), HEQ85_RS13730 (WP_199245108.1, 237 aa)
  6-phospho-D-glucono-1,5-lactone + H2O = 6-phospho-D-gluconate + H(+)
- Gnd, 6-phosphogluconate dehydrogenase (COG0362; EC 1.1.1.44): HEQ85_RS19260 (WP_199246221.1, 470 aa)
  6-phospho-D-gluconate + NADP(+) = D-ribulose 5-phosphate + CO2 + NADPH
- Rpe, Ribulose-5-phosphate 3-epimerase (COG0036; EC 5.1.3.1): HEQ85_RS24640 (WP_199250633.1, 235 aa)
  D-ribulose 5-phosphate = D-xylulose 5-phosphate
- RpiA, Ribose 5-phosphate isomerase A (COG0120; EC 5.3.1.6): HEQ85_RS12805 (WP_199249983.1, 236 aa)
  aldehydo-D-ribose 5-phosphate = D-ribulose 5-phosphate
- TktA, Transketolase (COG0021; EC 2.2.1.1): HEQ85_RS24335 (WP_199247236.1, 669 aa)
  D-sedoheptulose 7-phosphate + D-glyceraldehyde 3-phosphate = aldehydo-D-ribose 5-phosphate + D-xylulose 5-phosphate
- TalB, Transaldolase (COG0176; EC 2.2.1.2): HEQ85_RS18625 (WP_199246125.1, 212 aa), HEQ85_RS19225 (WP_199246215.1, 381 aa)
  D-sedoheptulose 7-phosphate + D-glyceraldehyde 3-phosphate = D-erythrose 4-phosphate + beta-D-fructose 6-phosphate
Not found in this genome: RpiB (COG0698)
